Organism: Arabidopsis thaliana
Source: MapMan bin assignment (MapMan store resource 532)

Genes assigned to this bin (2):
- RPT5A (regulatory particle triple-A ATPase 5A)
- RPT5B (26S proteasome AAA-ATPase subunit RPT5B)

MapMan bin: Protein homeostasis > ubiquitin-proteasome system > 26S proteasome > 19S regulatory particle > base subcomplex > regulatory component RPT5
Identifier: 19.2.5.2.1.5
Parent bin: Protein homeostasis > ubiquitin-proteasome system > 26S proteasome > 19S regulatory particle > base subcomplex
